EMBL GEMs Lonsdalea quercina subsp quercina ATCC 29281: Anaplerotic Reactions
Organism: Lonsdalea quercina subsp quercina ATCC 29281
5 reactions and 6 genes.
The model file names no subsystems; reactions are grouped by the subsystem or pathway that their identifiers have in BiGG, VMH, KEGG or MetaCyc, so a group may be only a fragment of its pathway.

1. Malic enzyme (NAD) (ME1), EC 1.1.1.39
   L-Malate + NAD+ → CO2 + NADH + Pyruvate  (cytosol)
   Genes: BLU64_RS09230

2. Inorganic diphosphatase (PPA), EC 3.6.1.1
   H2O + Diphosphate → H+ + 2 Phosphate  (cytosol)
   Genes: WP_026741790.1 or WP_026744122.1 or BLU64_RS06025

3. Inorganic triphosphatase (PPA2), EC 3.6.1.25
   H2O + Inorganic triphosphate → H+ + Phosphate + Diphosphate  (cytosol)
   Genes: WP_026744122.1 or BLU64_RS06025

4. Phosphoenolpyruvate carboxylase (PPC), EC 4.1.1.31
   CO2 + H2O + Phosphoenolpyruvate → H+ + Oxaloacetate + Phosphate  (cytosol)
   Genes: WP_026743940.1

5. Phosphoenolpyruvate carboxykinase (PPCK), EC 4.1.1.49
   ATP + Oxaloacetate → ADP + CO2 + Phosphoenolpyruvate  (cytosol)
   Genes: WP_026744241.1